Propanoate metabolism in Adlercreutzia equolifaciens ERR2221192
Subsystem of AGORA2 Adlercreutzia equolifaciens ERR2221192, a genome-scale metabolic model of Adlercreutzia equolifaciens ERR2221192, version 2.01. It holds 4 reactions and 9 genes.

1. Acetoacetyl Coenzyme A:Acetate Coa-Transferase (AACOAT), EC 6.2.1.16
   Acetoacetate + ATP + CoA => Acetoacetyl-CoA + AMP + Diphosphate  (cytosol)
   Genes: unknown gene and (ERR2221192.contigs.RAST.CDS.2159 or ERR2221192.contigs.RAST.CDS.2143 or ERR2221192.contigs.RAST.CDS.2158 or ERR2221192.contigs.RAST.CDS.1599)

2. Acetate Coenzyme A Ligase (ADP-Forming) (ACCOAL), EC 6.2.1.13
   ATP + CoA + Propionate => ADP + phosphate + Propanoyl-CoA  (cytosol)
   Genes: unknown gene and ERR2221192.contigs.RAST.CDS.92

3. Phosphate acetyltransferase (PTA2), EC 2.3.1.8
   phosphate + Propanoyl-CoA => CoA + Propanoyl phosphate  (cytosol)
   Genes: ERR2221192.contigs.RAST.CDS.718 or ERR2221192.contigs.RAST.CDS.2235

4. Propionate kinase (PPAKr), EC 2.7.2.1
   ADP + Propanoyl phosphate <=> ATP + Propionate  (cytosol)
   Genes: ERR2221192.contigs.RAST.CDS.2232 or ERR2221192.contigs.RAST.CDS.1493

Genes: ERR2221192.contigs.RAST.CDS.2159, ERR2221192.contigs.RAST.CDS.2143, ERR2221192.contigs.RAST.CDS.2158, ERR2221192.contigs.RAST.CDS.1599, ERR2221192.contigs.RAST.CDS.92, ERR2221192.contigs.RAST.CDS.2232, ERR2221192.contigs.RAST.CDS.1493, ERR2221192.contigs.RAST.CDS.718, ERR2221192.contigs.RAST.CDS.2235